# Zfp57
Organism: Rattus norvegicus (translated from human by orthology)
Evidence: text mining, prediction, high-throughput screens or automatic expansion of pathway diagrams; not curated as such by hand
Identifier: A0JPK3
Protein name: Zinc finger protein 57

Text-mined or predicted regulation:
Transcription factors without a cited paper, each regulates transcription of Zfp57: A0A8I5ZMQ8, Egr1 [PAZAR, DoRothEA confidence D]